Enterobacter sichuanensis ECC-263

Carbohydrate-active enzymes of this genome, by CAZy family (locus or protein name [GenBank protein]).
Taxonomy ID: 2071710
Lineage: cellular organisms; Bacteria; Pseudomonadati; Pseudomonadota; Gammaproteobacteria; Enterobacterales; Enterobacteriaceae; Enterobacter; Enterobacter cloacae complex
Glycoside Hydrolases (GH) in 70 proteins; GlycosylTransferases (GT) in 44 proteins; Carbohydrate Esterases (CE) in 5 proteins; Carbohydrate-Binding Modules (CBM) in 15 proteins

GH1 (7): V1586_20465 [XJC97749.1]; V1586_22440 [XJC98106.1]; V1586_01730 [XJC98724.1]; V1586_21620 [XJC97957.1]; V1586_03155 [XJC98980.1]; V1586_10025 [XJD00242.1]; V1586_22755 (BglA) [XJC98163.1]
GH2 (2): V1586_15330 [XJC96797.1]; V1586_08065 [XJC99889.1]
GH3 (3): V1586_12165 (NagZ) [XJD00688.1]; V1586_19235 (BglX) [XJC97523.1]; V1586_12820 [XJC96329.1]
GH4 (3): V1586_12600 [XJC96290.1]; V1586_20700 [XJC97795.1]; V1586_03030 [XJC98958.1]
GH5 (1): V1586_05720 [XJC99449.1]
GH8 (2): V1586_01555 (BcsZ) [XJD00604.1]; V1586_01595 [XJD00605.1]
GH13 (6): V1586_16305 [XJC96984.1]; V1586_14735 [XJC96685.1]; V1586_05535 (TreC) [XJC99415.1]; V1586_18080 (AmyA) [XJD00735.1]; V1586_15235 (TreY) [XJC96778.1]; V1586_03755 [XJC99093.1]
GH18 (1): V1586_12440 [XJC96258.1]
GH18+CBM5+CBM5 (1): V1586_10415 [XJD00320.1]
GH19 (1): V1586_10875 [XJD00409.1]
GH20 (1): V1586_05555 [XJC99418.1]
GH23 (6): V1586_23000 (MltC) [XJD00775.1]; V1586_20835 (MltF) [XJC97822.1]; V1586_22315 [XJD00769.1]; V1586_06145 (SltY) [XJC99527.1]; V1586_17355 (EmtA) [XJC97174.1]; V1586_10420 (IagB) [XJD00321.1]
GH23+CBM50+CBM50 (1): V1586_07140 (MltD) [XJC99711.1]
GH24 (1): V1586_01490 (fragment) [XJC98687.1]
GH31 (2): V1586_03330 (YicI) [XJC99012.1]; V1586_10050 [XJD00247.1]
GH32 (2): V1586_15390 [XJC96808.1]; V1586_19110 [XJC97501.1]
GH36 (2): V1586_02515 [XJC98861.1]; V1586_24065 [XJC98409.1]
GH37 (2): V1586_17335 [XJC97170.1]; V1586_01475 [XJC98684.1]
GH42 (1): V1586_11595 [XJD00534.1]
GH43 (1): V1586_06645 [XJC99622.1]
GH43+CBM91 (1): V1586_05620 [XJC99431.1]
GH53 (1): V1586_11590 [XJD00533.1]
GH65 (1): V1586_16270 [XJC96977.1]
GH73 (3): V1586_18320 (FlgJ) [XJC97355.1]; V1586_12035 (FlgJ) [XJC96182.1]; V1586_03760 [XJC99094.1]
GH77 (1): V1586_01265 (MalQ) [XJC98647.1]
GH102 (1): V1586_22050 (MltA) [XJC98038.1]
GH103 (1): V1586_21540 (MltB) [XJC97941.1]
GH104 (1): V1586_02370 [XJC98832.1]
GH108 (1): V1586_13540 [XJC96456.1]
GH127 (1): V1586_03690 [XJC99080.1]
GH186 (2): V1586_11880 (MdoG) [XJD00589.1]; V1586_14800 [XJC96697.1]
GHnc (1): V1586_03060 [XJC98963.1]
GT2 (15): V1586_03530 [XJC99050.1]; V1586_03460 [XJC99036.1]; V1586_18930 (WcaE) [XJC97465.1]; V1586_01390 (ArnC) [XJD00600.1]; V1586_03480 [XJC99040.1]; V1586_18815 [XJC97443.1]; V1586_24140 (fragment) [XJD00847.1]; V1586_18950 (WcaA) [XJC97469.1]; V1586_15300 [XJC96791.1]; V1586_23320 (PgaC) [XJC98267.1]; V1586_01565 (BcsA) [XJC98700.1]; V1586_11885 (MdoH) [XJD00590.1]; V1586_18805 [XJC97441.1]; V1586_24150 [XJD00849.1]; V1586_18800 [XJC97440.1]
GT4 (5): V1586_18905 (WcaI) [XJC97461.1]; V1586_03490 [XJC99042.1]; V1586_18875 (WcaL) [XJC97455.1]; V1586_03495 [XJC99043.1]; V1586_24145 [XJD00848.1]
GT5 (1): V1586_01305 (GlgA) [XJD00599.1]
GT9 (3): V1586_03510 (RfaF) [XJC99046.1]; V1586_03505 (RfaC) [XJC99045.1]; V1586_03500 (RfaQ) [XJC99044.1]
GT19 (1): V1586_06990 (LpxB) [XJC99688.1]
GT20 (1): V1586_17890 (OtsA) [XJC97278.1]
GT26 (1): V1586_01890 (WecG) [XJC98749.1]
GT28 (1): V1586_06545 (MurG) [XJC99602.1]
GT30 (1): V1586_03465 (WaaA) [XJC99037.1]
GT35 (2): V1586_01270 (MalP) [XJC98648.1]; V1586_01300 (GlgP) [XJC98654.1]
GT51 (4): V1586_06835 (MrcB) [XJC99657.1]; V1586_01165 (MrcA) [XJC98627.1]; V1586_20685 (PbpC) [XJD00757.1]; V1586_00300 (MtgA) [XJC98468.1]
GT56 (1): V1586_01900 [XJC98751.1]
GT83 (1): V1586_01375 (ArnT) [XJC98668.1]
GT85 (1): V1586_15875 [XJC96903.1]
GT119 (2): V1586_09225 (MrdB) [XJD00103.1]; V1586_06540 (FtsW) [XJC99601.1]
GT120 (1): V1586_01895 (WzyE) [XJC98750.1]
GTnc (3): V1586_18940 (WcaC) [XJC97467.1]; V1586_10910 [XJD00416.1]; V1586_24125 [XJD00844.1]
CE4 (1): V1586_11510 (PuuE) [XJD00686.1]
CE4+GH153 (1): V1586_23315 (PgaB) [XJC98266.1]
CE8 (1): V1586_09740 [XJD00186.1]
CE9 (1): V1586_09380 (NagA) [XJD00126.1]
CE11 (1): V1586_06575 (LpxC) [XJC99608.1]
CBM5 (1): V1586_23700 [XJC98341.1]
CBM5+CBM5+CBM5+GH18 (2): V1586_00945 [XJC98585.1]; V1586_16230 [XJC96969.1]
CBM34+GH13 (1): V1586_07730 (MalZ) [XJC99824.1]
CBM48+GH13 (3): V1586_15240 (TreZ) [XJC96779.1]; V1586_01315 (GlgX) [XJC98656.1]; V1586_15230 (GlgX) [XJC96777.1]
CBM50 (3): V1586_22690 (ActS) [XJC98151.1]; V1586_21805 (NlpD) [XJC97990.1]; V1586_17690 (MepM) [XJC97239.1]
CBM73+GH19 (1): V1586_10425 [XJD00322.1]
CBMnc+GH13 (1): V1586_01320 (GlgB) [XJC98657.1]